Organism: Pseudomonas viridiflava ICMP 13104. Proteins placed by automatic annotation (unreviewed entries).

Sub-pathway: UDP-N-acetyl-alpha-D-glucosamine from N-acetyl-alpha-D-glucosamine 1-phosphate
Step 1 of 1: UDP-N-acetylglucosamine diphosphorylase (EC 2.7.7.23); glucosamine-1-phosphate N-acetyltransferase (EC 2.3.1.157). Genes: glmU (AO067_04510, A0A0W0HS11)
  N-acetyl-alpha-D-glucosamine 1-phosphate + UTP + H(+) = UDP-N-acetyl-alpha-D-glucosamine + diphosphate [RHEA:13509]
  alpha-D-glucosamine 1-phosphate + acetyl-CoA = N-acetyl-alpha-D-glucosamine 1-phosphate + CoA + H(+) [RHEA:13725]

Pathway: UDP-N-acetyl-alpha-D-glucosamine biosynthesis (nucleotide-sugar biosynthesis) in Pseudomonas viridiflava ICMP 13104.
